Organism: Ostreococcus lucimarinus
Source: MapMan bin assignment (Mercator4 X4, Ensembl Plants 39)

Genes assigned to this bin (1):
- OSTLU_28911 (predicted protein)

MapMan bin: Coenzyme metabolism > iron-sulfur cluster assembly machineries > mitochondrial ISC system > assembly phase > ISU1/2/3 scaffold component
Identifier: 7.11.2.1.2
Parent bin: Coenzyme metabolism > iron-sulfur cluster assembly machineries > mitochondrial ISC system > assembly phase
